NAD Metabolism in Paenibacillus pasadenensis DSM 19293
Subsystem of EMBL GEMs Paenibacillus pasadenensis DSM 19293, a genome-scale metabolic model of Paenibacillus pasadenensis DSM 19293. It holds 4 reactions and 3 genes.
The model file names no subsystems; reactions are grouped by the subsystem or pathway that their identifiers have in BiGG, VMH, KEGG or MetaCyc, so a group may be only a fragment of its pathway.

reaction | equation | compartment | EC | gene rule | PMID
Nicotinamide ribonucleotide phosphohydrolase | H2O + NMN -> Phosphate + N Ribosylnicotinamide C11H15N2O5 | cytosol | 3.1.3.5 | WP_043111401.1 | -
Purine nucleoside phosphorylase | Phosphate + N Ribosylnicotinamide C11H15N2O5 <-> H+ + Nicotinamide + Alpha-D-Ribose 1-phosphate | cytosol | 2.4.2.1 | WP_028597283.1 or WP_028599831.1 | -
Nucleotide phosphatase | H+ + Nicotinate + Alpha-D-Ribose 1-phosphate -> Phosphate + Nicotinate D-ribonucleoside | cytosol | 2.4.2.1 | - | -
Nicotinate D-ribonucleotide synthase (ATP) | ATP + Nicotinate D-ribonucleoside -> ADP + H+ + Nicotinate D-ribonucleotide | cytosol | 2.7.1.173 | WP_043111401.1 | -